Organism: Mycena chlorophos. Proteins placed by automatic annotation (unreviewed entries).

Member: 2-(3-amino-3-carboxypropyl)histidine synthase (EC 2.5.1.108). Genes: HMN09_00516700 (A0A8H6T847), HMN09_00513400 (A0A8H6TBI5)
  L-histidyl-[translation elongation factor 2] + S-adenosyl-L-methionine = 2-[(3S)-amino-3-carboxypropyl]-L-histidyl-[translation elongation factor 2] + S-methyl-5'-thioadenosine + H(+) [RHEA:36783]
Member: diphthine methyl ester synthase (EC 2.1.1.314). Genes: HMN09_01018300 (A0A8H6VXS3)
  2-[(3S)-amino-3-carboxypropyl]-L-histidyl-[translation elongation factor 2] + 4 S-adenosyl-L-methionine = diphthine methyl ester-[translation elongation factor 2] + 4 S-adenosyl-L-homocysteine + 3 H(+) [RHEA:42652]
Member. Genes: HMN09_01347500 (A0A8H6VTI5)
  [3Fe-4S](1+)-[protein] + Fe(2+)-[Dph3] = [3Fe-4S](0)-[protein] + Fe(3+)-[Dph3] [RHEA:71235]
  2 [3Fe-4S](0)-[protein] + 2 Fe(2+)-[Dph3] + NADH = 2 [4Fe-4S](1+)-[protein] + 2 [Dph3] + NAD(+) + H(+) [RHEA:71239]
Other members. Genes: HMN09_01021900 (A0A8H6SEP3), HMN09_00801800 (A0A8H6SUT0)

Pathway: peptidyl-diphthamide biosynthesis (protein modification) in Mycena chlorophos.
